Path2Models BMID000000140914: Pyrimidine metabolism
Organism: Xanthomonas albilineans (strain GPE PC73 / CFBP 7063)
58 reactions and 64 genes.
The model assigns no subsystems; reactions are grouped by the KEGG pathway of their KEGG reaction, so a group may be only a fragment of its pathway. Arrows are two-way because the pipeline did not curate directions.

- UDP + ADP <-> ATP + UMP(2-) in the intracellular. ATP:UMP phosphotransferase (EC 2.7.4.14, 2.7.4.22, 2.7.4.25, 2.7.4.4), encoded by XALc_2028 or XALc_1603 or MetaCyc_GJN1_2021_MONOMER or MetaCyc_GJN1_1600_MONOMER.
- H2O + UMP(2-) <-> uridine + phosphate in the intracellular. Uridine 5'-monophosphate phosphohydrolase (EC 3.1.3.1, 3.1.3.2, 3.1.3.25, 3.1.3.31, 3.1.3.5, 3.1.4.16), encoded by XALc_1157 or XALc_1759.
- H(+) + uridine + GTP <-> H(+) + GDP(2-) + UMP(2-) in the intracellular. GTP:uridine 5'-phosphotransferase (EC 2.7.1.48), no gene assigned.
- H(+) + cytidine + GTP <-> H(+) + GDP(2-) + CMP in the intracellular. GTP:cytidine 5'-phosphotransferase (EC 2.7.1.-, 2.7.1.48), no gene assigned.
- H(+) + orotidine 5'-phosphate(3-) <-> CO(2) + UMP(2-) in the intracellular. orotidine-5'-phosphate carboxy-lyase (UMP-forming) (EC 4.1.1.23), encoded by XALc_0047 or MetaCyc_GJN1_47_MONOMER.
- H2O + UDP-D-glucose(2-) <-> 2 H(+) + UMP(2-) + alpha-D-glucose 1-phosphate(2-) in the intracellular. UDP-glucose glucophosphohydrolase (EC 3.6.1.45, 3.6.1.8, 3.6.1.9), encoded by XALc_2209.
- H(+) + diphosphate(3-) + UMP(2-) <-> UTP (3-) + H2O in the intracellular. Uridine triphosphate pyrophosphohydrolase (EC 3.1.3.31, 3.1.4.1, 3.6.1.19, 3.6.1.23, 3.6.1.8, 3.6.1.9), encoded by XALc_2209 or XALc_0794.
- diphosphate(3-) + A 3'-phosphopolynucleotide <-> UTP (3-) + A 3'-phosphopolynucleotide in the intracellular. UTP:RNA uridylyltransferase (EC 2.7.7.48, 2.7.7.52, 2.7.7.6), encoded by XALc_0507 or XALc_0508 or XALc_0538 or XALc_0798.
- UDP + A 3'-phosphopolynucleotide <-> A 3'-phosphopolynucleotide + phosphate in the intracellular. polyribonucleotide:phosphate uridylyltransferase (EC 2.7.7.8), encoded by XALc_1020.
- A 3'-phosphopolynucleotide + CTP(3-) <-> diphosphate(3-) + A 3'-phosphopolynucleotide in the intracellular. CTP:RNA cytidylyltransferase (DNA-directed) (EC 2.7.7.48, 2.7.7.6), encoded by XALc_0507 or XALc_0508 or XALc_0538 or XALc_0798.
- CDP + A 3'-phosphopolynucleotide <-> A 3'-phosphopolynucleotide + phosphate in the intracellular. polyribonucleotide:phosphate cytidylyltransferase (EC 2.7.7.8), encoded by XALc_1020.
- orotate + 5-phosphoribosyl diphosphate <-> diphosphate(3-) + orotidine 5'-phosphate(3-) in the intracellular. Orotidine-5'-phosphate:diphosphate phospho-alpha-D-ribosyl-transferase (EC 2.4.2.10), encoded by XALc_0377 or MetaCyc_GJN1_377_MONOMER.
- diphosphate(3-) + DNA <-> dCTP(3-) + DNA in the intracellular. Deoxycytidine triphosphate:DNA deoxynucleotidyltransferase (DNA-directed) (EC 2.7.7.7), encoded by XALc_0002 or XALc_0119 or XALc_0599 or XALc_0612 or XALc_0632 or XALc_2040 or XALc_2478 or XALc_2674.
- H(+) + ATP + dCDP <-> dCTP(3-) + ADP in the intracellular. ATP:dCDP phosphotransferase (EC 2.7.4.6), encoded by XALc_1592 or MetaCyc_GJN1_1589_MONOMER.
- H(+) + H2O + dCTP(3-) <-> NH4(+) + dUTP(3-) in the intracellular. dCTP aminohydrolase (EC 3.5.4.13, 3.5.4.14), encoded by XALc_0969 or MetaCyc_GJN1_968_MONOMER.
- H2O + dUTP(3-) <-> H(+) + diphosphate(3-) + dUMP in the intracellular. dUTP nucleotidohydrolase (EC 3.6.1.19, 3.6.1.23), encoded by XALc_0374 or XALc_0794 or MetaCyc_GJN1_374_MONOMER.
- dUDP + ADP <-> dUMP + ATP in the intracellular. ATP:dUMP phosphotransferase (EC 2.7.4.14, 2.7.4.22, 2.7.4.25, 2.7.4.4, 2.7.4.9, 2.7.4.-), encoded by XALc_0631.
- H(+) + dUMP + ADP <-> ATP + 2'-deoxyuridine in the intracellular. ATP:deoxyuridine 5'-phosphotransferase (EC 2.7.1.21, 2.7.1.76), encoded by XALc_3163 or MetaCyc_GJN1_3162_MONOMER.
- 2'-deoxyuridine + phosphate <-> uracil + 2-deoxy-alpha-D-ribose 1-phosphate(2-) in the intracellular. deoxyuridine:orthophosphate 2-deoxy-D-ribosyltransferase (EC 2.4.2.1, 2.4.2.2, 2.4.2.23, 2.4.2.4), no gene assigned.
- thymidine + phosphate <-> thymine + 2-deoxy-alpha-D-ribose 1-phosphate(2-) in the intracellular. thymidine:phosphate deoxy-alpha-D-ribosyltransferase (EC 2.4.2.2, 2.4.2.4), no gene assigned.
- H(+) + H2O + cytosine <-> NH4(+) + uracil in the intracellular. Cytosine aminohydrolase (EC 3.5.4.1), no gene assigned.
- H(+) + H2O + CTP(3-) <-> UTP (3-) + NH4(+) in the intracellular. CTP aminohydrolase (EC 3.5.4.13), encoded by XALc_0969.
- 2 H(+) + CTP(3-) + ADP + phosphate <-> UTP (3-) + NH4(+) + ATP in the intracellular. UTP:ammonia ligase (ADP-forming) (EC 6.3.4.2), encoded by XALc_1149.
- H(+) + H2O + 2'-deoxycytidine <-> NH4(+) + 2'-deoxyuridine in the intracellular. Deoxycytidine aminohydrolase (EC 3.5.4.14, 3.5.4.5), no gene assigned.
- H(+) + H2O + cytidine <-> NH4(+) + uridine in the intracellular. Cytidine aminohydrolase (EC 3.5.4.5), encoded by MetaCyc_GJN1_1645_MONOMER.
- uridine + phosphate <-> uracil + alpha-D-ribose 1-phosphate(2-) in the intracellular. Uridine:phosphate alpha-D-ribosyltransferase (EC 2.4.2.2, 2.4.2.3), no gene assigned.
- H2O + pseudouridine 5'-phosphate(2-) <-> uracil + D-ribose 5-phosphate in the intracellular. uracil hydro-lyase (adding D-ribose 5-phosphate;pseudouridine-5'-phosphate-forming) (EC 3.2.-.-, 4.2.1.70), encoded by MetaCyc_GJN1_558_MONOMER or MetaCyc_GJN1_694_MONOMER or MetaCyc_GJN1_1308_MONOMER or MetaCyc_GJN1_1613_MONOMER or MetaCyc_GJN1_2504_MONOMER or MetaCyc_GJN1_2917_MONOMER or MetaCyc_GJN1_3009_MONOMER.
- uracil + 5-phosphoribosyl diphosphate <-> diphosphate(3-) + UMP(2-) in the intracellular. UMP:diphosphate phospho-alpha-D-ribosyltransferase (EC 2.4.2.9), no gene assigned.
- diphosphate(3-) + DNA <-> dTTP(3-) + DNA in the intracellular. deoxythymidine triphosphate:DNA deoxynucleotidyltransferase (DNA-directed) (EC 2.7.7.7), encoded by XALc_0002 or XALc_0119 or XALc_0599 or XALc_0612 or XALc_0632 or XALc_2040 or XALc_2478 or XALc_2674.
- H(+) + dTDP + ATP <-> dTTP(3-) + ADP in the intracellular. ATP:dTDP phosphotransferase (EC 2.7.4.6), encoded by XALc_1592 or MetaCyc_GJN1_1589_MONOMER.
- H2O + CTP(3-) <-> H(+) + diphosphate(3-) + CMP in the intracellular. CTP diphosphohydrolase (diphosphate-forming) (EC 3.6.1.-, 3.6.1.19, 3.6.1.8), encoded by XALc_2209.
- H(+) + ADP + UMP(2-) <-> uridine + ATP in the intracellular. ATP:uridine 5'-phosphotransferase (EC 2.7.1.48), no gene assigned.
- H(+) + UDP + ATP <-> UTP (3-) + ADP in the intracellular. ATP:UDP phosphotransferase (EC 2.7.4.6), encoded by XALc_1592 or MetaCyc_GJN1_1589_MONOMER.
- 2 H(+) + CTP(3-) + ADP + L-glutamate + phosphate <-> UTP (3-) + H2O + ATP + L-glutamine zwitterion in the intracellular. UTP:L-glutamine amido-ligase (ADP-forming) (EC 6.3.4.2), encoded by XALc_1149 or MetaCyc_GJN1_1149_MONOMER.
- H2O + 2 ATP + L-glutamine zwitterion + bicarbonate <-> 2 H(+) + carbamoyl phosphate(2-) + 2 ADP + L-glutamate + phosphate in the intracellular. hydrogen-carbonate:L-glutamine amido-ligase (ADP-forming, carbamate-phosphorylating) (EC 6.3.5.5), encoded by XALc_1338 or XALc_1339 or MetaCyc_GJN1_1337_MONOMER or MetaCyc_GJN1_1338_MONOMER.
- H(+) + N-carbamoyl-L-aspartate(2-) + phosphate <-> carbamoyl phosphate(2-) + L-aspartate(1-) in the intracellular. carbamoyl-phosphate:L-aspartate carbamoyltransferase (EC 2.1.3.2), encoded by XALc_2155 or MetaCyc_GJN1_2148_MONOMER.
- (6R)-5,10-methylenetetrahydrofolate + dUMP <-> dTMP + dihydrofolate(2-) in the intracellular. 5,10-Methylenetetrahydrofolate:dUMP C-methyltransferase (EC 2.1.1.45), encoded by XALc_2768 or MetaCyc_GJN1_2760_MONOMER.
- dTDP + ADP <-> dTMP + ATP in the intracellular. ATP:dTMP phosphotransferase (EC 2.7.4.12, 2.7.4.9), encoded by XALc_0631 or MetaCyc_GJN1_630_MONOMER.
- H2O + dTMP <-> thymidine + phosphate in the intracellular. Thymidylate 5'-phosphohydrolase (EC 3.1.3.35, 3.1.3.5), encoded by XALc_1157 or XALc_1759.
- H(+) + dTMP + ADP <-> ATP + thymidine in the intracellular. ATP:thymidine 5'-phosphotransferase (EC 2.7.1.21), encoded by XALc_3163 or MetaCyc_GJN1_3162_MONOMER.
- H(+) + ATP + dUDP <-> dUTP(3-) + ADP in the intracellular. ATP:dUDP phosphotransferase (EC 2.7.4.6), encoded by XALc_1592.
- orotate + succinate(2-) <-> (S)-dihydroorotate + fumarate(2-) in the intracellular. (S)-dihydroorotate:fumarate oxidoreductase (EC 1.3.98.1), encoded by XALc_1218 or MetaCyc_GJN1_1217_MONOMER.
- H2O + (S)-dihydroorotate <-> H(+) + N-carbamoyl-L-aspartate(2-) in the intracellular. (S)-dihydroorotate amidohydrolase (EC 3.5.2.3), encoded by XALc_1913 or MetaCyc_GJN1_1907_MONOMER.
- orotate + a quinol <-> a quinone + (S)-dihydroorotate in the intracellular. (S)-dihydroorotate:quinone oxidoreductase (EC 1.3.5.2), encoded by XALc_1218.
- H(+) + NADH(2-) + orotate <-> (S)-dihydroorotate + NAD(+) in the intracellular. (S)-dihydroorotate:NAD+ oxidoreductase (EC 1.3.1.14, 1.3.3.2, 1.3.99.11), encoded by XALc_1218 or MetaCyc_GJN1_1217_MONOMER.
- H2O + CMP <-> cytidine + phosphate in the intracellular. Cytidine-5'-monophosphate phosphohydrolase (EC 3.1.3.1, 3.1.3.2, 3.1.3.5), encoded by XALc_1157 or XALc_1759.
- H(+) + CMP + ADP <-> ATP + cytidine in the intracellular. ATP:cytidine 5'-phosphotransferase (EC 2.7.1.-, 2.7.1.48, 2.7.1.76), no gene assigned.
- H(+) + 3-oxopropanoate + NADPH <-> NADP(+) + 3-hydroxypropanoate in the intracellular. 3-hydroxypropionate:NADP+ oxidoreductase (EC 1.1.1.-, 1.1.1.298), encoded by XALc_0330.
- H(+) + thioredoxin disulfide + NADPH <-> thioredoxin + NADP(+) in the intracellular. NADPH:oxidized-thioredoxin oxidoreductase (EC 1.6.4.5, 1.8.1.9), encoded by XALc_1449 or MetaCyc_GJN1_1448_MONOMER.
- thioredoxin + UDP <-> thioredoxin disulfide + H2O + dUDP in the intracellular. 2'-Deoxyuridine 5'-diphosphate:oxidized-thioredoxin 2'-oxidoreductase (EC 1.17.4.1), encoded by XALc_0161 or XALc_0162 or MetaCyc_GJN1_161_MONOMER or MetaCyc_GJN1_162_MONOMER.
- thioredoxin + CDP <-> thioredoxin disulfide + H2O + dCDP in the intracellular. 2'-Deoxycytidine diphosphate:oxidized-thioredoxin 2'-oxidoreductase (EC 1.17.4.1), encoded by XALc_0161 or XALc_0162.
- dCDP + ADP <-> dCMP(2-) + ATP in the intracellular. ATP:dCMP phosphotransferase (EC 2.7.4.14, 2.7.4.25, 2.7.4.-), encoded by XALc_1603 or MetaCyc_GJN1_1600_MONOMER.
- H2O + dCMP(2-) <-> 2'-deoxycytidine + phosphate in the intracellular. 2'-Deoxycytidine 5'-monophosphate phosphohydrolase (EC 3.1.3.-, 3.1.3.5), encoded by XALc_1157 or XALc_1759.
- H2O + dCDP <-> H(+) + dCMP(2-) + phosphate in the intracellular. dCDP nucleotidohydrolase (EC 3.6.1.12, 3.6.1.15, 3.6.1.19, 3.6.1.6, 3.6.1.9), encoded by XALc_1603.
- H(+) + pseudouridine 5'-phosphate(2-) + ADP <-> ATP + pseudouridine in the intracellular. ATP:pseudouridine 5'-phosphotransferase (EC 2.7.1.83), no gene assigned.
- H(+) + CDP + ATP <-> CTP(3-) + ADP in the intracellular. ATP:CDP phosphotransferase (EC 2.7.4.3, 2.7.4.6), encoded by XALc_1592 or MetaCyc_GJN1_1589_MONOMER.
- H2O + CTP(3-) <-> H(+) + CDP + phosphate in the intracellular. CTP phosphohydrolase (EC 3.1.3.2, 3.1.3.8, 3.1.4.16, 3.1.4.37, 3.6.1.15, 3.6.1.28, 3.6.1.3, 3.6.1.5, 3.6.1.6, 3.6.1.9, 3.6.3.44, 3.6.4.1, 3.6.4.12, 3.6.4.13, 3.6.4.2, 3.6.4.8, 3.6.4.9), no gene assigned.
- CDP + ADP <-> ATP + CMP in the intracellular. ATP:CMP phosphotransferase (EC 2.7.4.14, 2.7.4.25, 2.7.4.3), encoded by XALc_1603 or MetaCyc_GJN1_1600_MONOMER.

Genes: XALc_0161, XALc_0162, MetaCyc_GJN1_161_MONOMER, MetaCyc_GJN1_162_MONOMER, XALc_2028, XALc_1603, MetaCyc_GJN1_2021_MONOMER, MetaCyc_GJN1_1600_MONOMER, XALc_1338, XALc_1339, MetaCyc_GJN1_1337_MONOMER, MetaCyc_GJN1_1338_MONOMER, XALc_2155, MetaCyc_GJN1_2148_MONOMER, XALc_1913, MetaCyc_GJN1_1907_MONOMER, XALc_1218, MetaCyc_GJN1_1217_MONOMER, XALc_0377, MetaCyc_GJN1_377_MONOMER, XALc_1020, XALc_0507, XALc_0508, XALc_0538, XALc_0798, XALc_1592, MetaCyc_GJN1_1589_MONOMER, XALc_0969, XALc_1149, MetaCyc_GJN1_1149_MONOMER, XALc_1157, XALc_1759, XALc_1449, MetaCyc_GJN1_1448_MONOMER, MetaCyc_GJN1_968_MONOMER, XALc_0002, XALc_0119, XALc_0599, XALc_0612, XALc_0632, XALc_2040, XALc_2478, XALc_2674, XALc_0374, XALc_0794, MetaCyc_GJN1_374_MONOMER, XALc_0631, XALc_3163, MetaCyc_GJN1_3162_MONOMER, XALc_2768, MetaCyc_GJN1_2760_MONOMER, MetaCyc_GJN1_630_MONOMER, XALc_0047, MetaCyc_GJN1_47_MONOMER, XALc_2209, XALc_0330, MetaCyc_GJN1_558_MONOMER, MetaCyc_GJN1_694_MONOMER, MetaCyc_GJN1_1308_MONOMER, MetaCyc_GJN1_1613_MONOMER, MetaCyc_GJN1_2504_MONOMER, MetaCyc_GJN1_2917_MONOMER, MetaCyc_GJN1_3009_MONOMER, MetaCyc_GJN1_1645_MONOMER